A KEGG organism pathway
Organism: Demequina capsici (Prokaryotes > Bacteria > Actinomycetota > Demequina)
The steps and any description are KEGG's general ones. This genome's genes are matched to them by orthology.

Reaction sequence 1 (genes listed for only part of it)
1) Tetrahydrofolate <=> 5,10-Methylenetetrahydrofolate. 5,10-Methylenetetrahydrofolate + Glycine + H2O <=> Tetrahydrofolate + L-Serine (R00945, EC 2.1.2.1). Catalysed by glycine hydroxymethyltransferase: glyA (RN607_11305).
2) 5,10-Methylenetetrahydrofolate <=> 5,10-Methenyltetrahydrofolate. 5,10-Methylenetetrahydrofolate + NADP+ <=> 5,10-Methenyltetrahydrofolate + NADPH (R01220, EC 1.5.1.5). Catalysed by methylenetetrahydrofolate dehydrogenase (NADP+) / methenyltetrahydrofolate cyclohydrolase: RN607_11300.
3) 5,10-Methenyltetrahydrofolate <=> 10-Formyltetrahydrofolate. 5,10-Methenyltetrahydrofolate + H2O <=> 10-Formyltetrahydrofolate + H+ (R01655, EC 3.5.4.9). Catalysed by methylenetetrahydrofolate dehydrogenase (NADP+) / methenyltetrahydrofolate cyclohydrolase: RN607_11300.
4) 10-Formyltetrahydrofolate <=> Tetrahydrofolate. Reaction R00943. No gene is listed for this step.

Reaction sequence 2 (genes listed for only part of it)
1) L-Methionine => S-Adenosyl-L-methionine. Orthophosphate + Diphosphate + S-Adenosyl-L-methionine <=> ATP + L-Methionine + H2O (R00177, EC 2.5.1.6). Catalysed by S-adenosylmethionine synthetase: metK (RN607_06710).
2) S-Adenosyl-L-methionine => S-Adenosyl-L-homocysteine. Reaction R04858. No gene is listed for this step.
3) S-Adenosyl-L-homocysteine => L-Homocysteine. S-Adenosyl-L-homocysteine + H2O <=> Adenosine + L-Homocysteine (R00192, EC 3.13.2.1). Catalysed by adenosylhomocysteinase: RN607_02795.
4) L-Serine + L-Homocysteine => L-Cystathionine. Reaction R01290. No gene is listed for this step.

Further reactions
Tetrahydrofolate <=> 5,10-Methylenetetrahydrofolate. [Protein]-S8-aminomethyldihydrolipoyllysine + Tetrahydrofolate <=> Dihydrolipoylprotein + 5,10-Methylenetetrahydrofolate + Ammonia (R04125, EC 2.1.2.10). Catalysed by glycine cleavage system T protein (aminomethyltransferase): gcvT (RN607_00220).
5,10-Methylenetetrahydrofolate <=> Dihydrofolate. dUMP + 5,10-Methylenetetrahydrofolate <=> Dihydrofolate + dTMP (R02101, EC 2.1.1.45). Catalysed by thymidylate synthase: RN607_08620.
Dihydrofolate <=> Tetrahydrofolate. Tetrahydrofolate + NAD+ <=> Dihydrofolate + NADH + H+ (R00936, EC 1.5.1.3). Catalysed by dihydrofolate reductase: RN607_08625.
Dihydrofolate <=> Tetrahydrofolate. Tetrahydrofolate + NADP+ <=> Dihydrofolate + NADPH + H+ (R00939, EC 1.5.1.3). Catalysed by dihydrofolate reductase: RN607_08625.
5,10-Methylenetetrahydrofolate => 5-Methyltetrahydrofolate. 5-Methyltetrahydrofolate + NAD+ <=> 5,10-Methylenetetrahydrofolate + NADH + H+ (R07168, EC 1.5.1.54). Catalysed by methylenetetrahydrofolate reductase (NADH): RN607_00240, RN607_01940.
5,10-Methenyltetrahydrofolate => Folinic acid. Folinic acid <=> 5,10-Methenyltetrahydrofolate + H2O (R02300, EC 2.1.2.10). Catalysed by glycine cleavage system T protein (aminomethyltransferase): gcvT.
5,10-Methenyltetrahydrofolate => Tetrahydrofolate. 5'-Phosphoribosylglycinamide + 5,10-Methenyltetrahydrofolate + H2O <=> 5'-Phosphoribosyl-N-formylglycinamide + Tetrahydrofolate (R04326, EC 2.1.2.2). Catalysed by phosphoribosylglycinamide formyltransferase 1: purN (RN607_11385).
10-Formyltetrahydrofolate => Tetrahydrofolate. 10-Formyltetrahydrofolate + H2O <=> Formate + Tetrahydrofolate (R00944, EC 3.5.1.10). Catalysed by formyltetrahydrofolate deformylase: purU (RN607_11315).
10-Formyltetrahydrofolate <=> Tetrahydrofolate. 10-Formyltetrahydrofolate + 5'-Phosphoribosylglycinamide <=> Tetrahydrofolate + 5'-Phosphoribosyl-N-formylglycinamide (R04325, EC 2.1.2.2). Catalysed by phosphoribosylglycinamide formyltransferase 1: purN.
10-Formyltetrahydrofolate <=> Tetrahydrofolate. 10-Formyltetrahydrofolate + 1-(5'-Phosphoribosyl)-5-amino-4-imidazolecarboxamide <=> Tetrahydrofolate + 1-(5'-Phosphoribosyl)-5-formamido-4-imidazolecarboxamide (R04560, EC 2.1.2.3). Catalysed by phosphoribosylaminoimidazolecarboxamide formyltransferase / IMP cyclohydrolase: purH (RN607_11380).
Folate => Tetrahydrofolate. Tetrahydrofolate + 2 NAD+ <=> Folate + 2 NADH + 2 H+ (R00937, EC 1.5.1.3). Catalysed by dihydrofolate reductase: RN607_08625.
Folate => Tetrahydrofolate. Tetrahydrofolate + 2 NADP+ <=> Folate + 2 NADPH + 2 H+ (R00940, EC 1.5.1.3). Catalysed by dihydrofolate reductase: RN607_08625.
Folate <=> Dihydrofolate. Dihydrofolate + NAD+ <=> Folate + NADH + H+ (R02235, EC 1.5.1.3). Catalysed by dihydrofolate reductase: RN607_08625.
Folate <=> Dihydrofolate. Dihydrofolate + NADP+ <=> Folate + NADPH + H+ (R02236, EC 1.5.1.3). Catalysed by dihydrofolate reductase: RN607_08625.

Other genes on the map
gcvP (RN607_00210): (GenBank) aminomethyl-transferring glycine dehydrogenase [K00281; EC 1.4.4.2]
lpdA (RN607_05990): (GenBank) dihydrolipoyl dehydrogenase [K00382; EC 1.8.1.4]
gcvH (RN607_00225): (GenBank) glycine cleavage system protein GcvH [K02437]

Name of this pathway: One carbon pool by folate - Demequina capsici
KEGG pathway dcp00670
Class: Metabolism > Metabolism of cofactors and vitamins

Modules complete in this genome
Glycine cleavage system (M00621)
